Pathway: Glutathione metabolism - Azospirillum doebereinerae
KEGG pathway adj00480
Organism: Azospirillum doebereinerae (Prokaryotes > Bacteria > Alphaproteobacteria > Azospirillum)
Genes are placed on KEGG's reference pathway by orthology. The organism may not use every step.
Class: Metabolism > Metabolism of other amino acids

Glutathione biosynthesis, glutamate => glutathione (module M00118, complete in this genome):
1. L-Glutamate => gamma-L-Glutamyl-L-cysteine. ATP + L-Glutamate + L-Cysteine <=> ADP + Orthophosphate + gamma-L-Glutamyl-L-cysteine (R00894, EC 6.3.2.2). Catalysed by glutamate---cysteine ligase: ACIU1J_13600; glutamate---cysteine ligase / carboxylate-amine ligase: ACIU1J_09120.
2. gamma-L-Glutamyl-L-cysteine => Glutathione. ATP + gamma-L-Glutamyl-L-cysteine + Glycine <=> ADP + Orthophosphate + Glutathione (R00497, EC 6.3.2.3). Catalysed by glutathione synthase: gshB (ACIU1J_11780).

Further reactions:
* 5-Oxoproline => L-Glutamate. ATP + 5-Oxoproline + 2 H2O <=> ADP + Orthophosphate + L-Glutamate (R00251, EC 3.5.2.9). Catalysed by 5-oxoprolinase (ATP-hydrolysing): ACIU1J_15025; 5-oxoprolinase (ATP-hydrolysing) subunit A: ACIU1J_28545.
* NADPH + Glutathione disulfide => NADP+ + Glutathione. 2 Glutathione + NADP+ <=> Glutathione disulfide + NADPH + H+ (R00115, EC 1.8.1.7). Catalysed by glutathione reductase (NADPH): gor (ACIU1J_07625).
* Glutathione => Glutathione disulfide. Hydrogen peroxide + 2 Glutathione <=> Glutathione disulfide + 2 H2O (R00274, EC 1.11.1.9). Catalysed by glutathione peroxidase: ACIU1J_10820.
* Glutathione => Cys-Gly + L-Glutamate. Glutathione + H2O <=> Cys-Gly + L-Glutamate (R00494, EC 3.4.19.13). Catalysed by gamma-glutamyltranspeptidase / glutathione hydrolase: ACIU1J_01360, ggt (ACIU1J_20335).
* Cys-Gly => Glycine + L-Cysteine. Cys-Gly + H2O <=> L-Cysteine + Glycine (R00899, EC 3.4.11.1, 3.4.11.2). Catalysed by leucyl aminopeptidase: ACIU1J_00960, ACIU1J_03990; aminopeptidase N: pepN (ACIU1J_17270).
* Glutathione + L-Amino acid => (5-L-Glutamyl)-L-amino acid + Cys-Gly. Glutathione + L-Amino acid <=> Cys-Gly + (5-L-Glutamyl)-L-amino acid (R01262, EC 2.3.2.2). Catalysed by gamma-glutamyltranspeptidase / glutathione hydrolase: ACIU1J_01360, ggt.
* RX + Glutathione => R-S-Glutathione. RX + Glutathione <=> Halide + R-S-Glutathione (R03522, EC 2.5.1.18). Catalysed by glutathione S-transferase: ACIU1J_08315, gstA (ACIU1J_08645), ACIU1J_12405, ACIU1J_18440, ACIU1J_20225, ACIU1J_26095.
* R-S-Glutathione => R-S-Cysteinylglycine + L-Glutamate. R-S-Glutathione + H2O <=> R-S-Cysteinylglycine + L-Glutamate (R03916, EC 2.3.2.2). Catalysed by gamma-glutamyltranspeptidase / glutathione hydrolase: ACIU1J_01360, ggt.
* R-S-Cysteinylglycine => S-Substituted L-cysteine + Glycine. R-S-Cysteinylglycine + H2O <=> S-Substituted L-cysteine + Glycine (R04951, EC 3.4.11.1, 3.4.11.2). Catalysed by leucyl aminopeptidase: ACIU1J_00960, ACIU1J_03990; aminopeptidase N: pepN.
* Glutathione <=> Cys-Gly + 5-Oxoproline (R11861, EC 4.3.2.7). Catalysed by glutathione-specific gamma-glutamylcyclotransferase: ACIU1J_04015.
* Glutathione => Glutathione disulfide. 2 Glutathione + ROOH <=> Glutathione disulfide + H2O + ROH (R12578, EC 1.11.1.27). Catalysed by glutaredoxin/glutathione-dependent peroxiredoxin: ACIU1J_03965.
* NADP+ => NADPH. Isocitrate + NADP+ <=> 2-Oxoglutarate + CO2 + NADPH + H+ (R00267, EC 1.1.1.42). Catalysed by isocitrate dehydrogenase: ACIU1J_02860, ACIU1J_02890.
* L-Ornithine => Putrescine. L-Ornithine <=> Putrescine + CO2 (R00670, EC 4.1.1.17). Catalysed by ornithine decarboxylase: ACIU1J_04435, ACIU1J_08690.

Modules complete in this genome:
* Glutathione biosynthesis, glutamate => glutathione (M00118)
